A KEGG organism pathway
Organism: Cotesia typhae (Eukaryotes > Animals > Insects > Hymenoptera)
Projected from a reference pathway through KEGG orthologs, so not all of it need apply to this organism.
Only part of this genome's gene assignments is listed here.

Reaction sequence 1:
1. GTP => Formamidopyrimidine nucleoside triphosphate. GTP + H2O <=> Formamidopyrimidine nucleoside triphosphate (R00428, EC 3.5.4.16). Catalysed by GTP cyclohydrolase IA: 141524757.
2. Formamidopyrimidine nucleoside triphosphate => 2,5-Diaminopyrimidine nucleoside triphosphate. Formamidopyrimidine nucleoside triphosphate + H2O <=> 2,5-Diaminopyrimidine nucleoside triphosphate + Formate (R05046, EC 3.5.4.16). Catalysed by GTP cyclohydrolase IA: 141524757.
3. 2,5-Diaminopyrimidine nucleoside triphosphate <=> 2,5-Diamino-6-(5'-triphosphoryl-3',4'-trihydroxy-2'-oxopentyl)-amino-4-oxopyrimidine (R05048, EC 3.5.4.16). Catalysed by GTP cyclohydrolase IA: 141524757.
4. 2,5-Diamino-6-(5'-triphosphoryl-3',4'-trihydroxy-2'-oxopentyl)-amino-4-oxopyrimidine => 7,8-Dihydroneopterin 3'-triphosphate. 7,8-Dihydroneopterin 3'-triphosphate + H2O <=> 2,5-Diamino-6-(5'-triphosphoryl-3',4'-trihydroxy-2'-oxopentyl)-amino-4-oxopyrimidine (R04639, EC 3.5.4.16). Catalysed by GTP cyclohydrolase IA: 141524757.
5. 7,8-Dihydroneopterin 3'-triphosphate => 6-Pyruvoyltetrahydropterin. 7,8-Dihydroneopterin 3'-triphosphate <=> 6-Pyruvoyltetrahydropterin + Triphosphate (R04286, EC 4.2.3.12). Catalysed by 6-pyruvoyltetrahydropterin/6-carboxytetrahydropterin synthase: Purple (141533634).
6. 6-Pyruvoyltetrahydropterin => Tetrahydrobiopterin. Tetrahydrobiopterin + 2 NADP+ <=> 6-Pyruvoyltetrahydropterin + 2 NADPH + 2 H+ (R08208, EC 1.1.1.153). Catalysed by sepiapterin reductase: Sptr (141526420).

Reaction sequence 2:
1. GTP => (8S)-3',8-Cyclo-7,8-dihydroguanosine 5'-triphosphate. GTP + S-Adenosyl-L-methionine + Reduced acceptor <=> (8S)-3',8-Cyclo-7,8-dihydroguanosine 5'-triphosphate + 5'-Deoxyadenosine + L-Methionine + Acceptor (R09394, EC 4.1.99.22). Catalysed by GTP 3',8-cyclase / cyclic pyranopterin monophosphate synthase: Mocs1 (141526945).
2. (8S)-3',8-Cyclo-7,8-dihydroguanosine 5'-triphosphate => Precursor Z. (8S)-3',8-Cyclo-7,8-dihydroguanosine 5'-triphosphate + H2O <=> Precursor Z + Diphosphate (R11372, EC 4.6.1.17). Catalysed by GTP 3',8-cyclase / cyclic pyranopterin monophosphate synthase: Mocs1.
3. Precursor Z => Molybdopterin. Precursor Z + 2 Thiocarboxy-[sulfur-carrier protein] <=> Molybdopterin + 2 Sulfur-carrier protein (R09395, EC 2.8.1.12). Catalysed by molybdopterin synthase catalytic subunit: Mocs2b (141531096).
4. Molybdopterin => Adenylated molybdopterin. ATP + Molybdopterin <=> Diphosphate + Adenylated molybdopterin (R09726, EC 2.7.7.75). Catalysed by gephyrin: Cin (141535865).
5. Adenylated molybdopterin => Molybdoenzyme molybdenum cofactor. Adenylated molybdopterin + Molybdate <=> Molybdoenzyme molybdenum cofactor + AMP + H2O (R09735, EC 2.10.1.1). Catalysed by gephyrin: Cin.

Reaction sequence 3 (genes listed for only part of it):
1. GTP => Formamidopyrimidine nucleoside triphosphate. Reaction R00428 (141524757), as in step 1 of reaction sequence 1.
2. Formamidopyrimidine nucleoside triphosphate => 2,5-Diaminopyrimidine nucleoside triphosphate. Reaction R05046 (141524757), as in step 2 of reaction sequence 1.
3. 2,5-Diaminopyrimidine nucleoside triphosphate => 2,5-Diamino-6-(5'-triphosphoryl-3',4'-trihydroxy-2'-oxopentyl)-amino-4-oxopyrimidine. Reaction R05048 (141524757), as in step 3 of reaction sequence 1.
4. 2,5-Diamino-6-(5'-triphosphoryl-3',4'-trihydroxy-2'-oxopentyl)-amino-4-oxopyrimidine => 7,8-Dihydroneopterin 3'-triphosphate. Reaction R04639 (141524757), as in step 4 of reaction sequence 1.
5. 7,8-Dihydroneopterin 3'-triphosphate => Dihydroneopterin phosphate. Reaction R04638.
6. Dihydroneopterin phosphate => 7,8-Dihydroneopterin. Reaction R04621.
  Alternative to steps 5-6: 7,8-Dihydroneopterin 3'-triphosphate => 7,8-Dihydroneopterin. 7,8-Dihydroneopterin 3'-triphosphate + 3 H2O <=> 7,8-Dihydroneopterin + 3 Orthophosphate (R04620, EC 3.1.3.1). Catalysed by alkaline phosphatase: 141526672, 141527269, 141527444.
7. 7,8-Dihydroneopterin => 6-(Hydroxymethyl)-7,8-dihydropterin. Reaction R03504.
8. 6-(Hydroxymethyl)-7,8-dihydropterin => 6-Hydroxymethyl-7,8-dihydropterin diphosphate. Reaction R03503.
9. From the product of step 7: 6-(Hydroxymethyl)-7,8-dihydropterin => Dihydropteroate. Reaction R03066.
10. From the product of step 8: 6-Hydroxymethyl-7,8-dihydropterin diphosphate => Dihydropteroate. Reaction R03067.
11. Dihydropteroate => Dihydrofolate. ATP + Dihydropteroate + L-Glutamate <=> ADP + Orthophosphate + Dihydrofolate (R02237, EC 6.3.2.17). Catalysed by folylpolyglutamate synthase: Fpgs1 (141532204).
12. Dihydrofolate <=> Tetrahydrofolate. Tetrahydrofolate + NAD+ <=> Dihydrofolate + NADH + H+ (R00936, EC 1.5.1.3). Catalysed by dihydrofolate reductase: Dhfr (141525948). Alternatively: Tetrahydrofolate + NADP+ <=> Dihydrofolate + NADPH + H+ (R00939, EC 1.5.1.3). Catalysed by dihydrofolate reductase: Dhfr.

Further reactions:
  7,8-Dihydroneopterin 3'-triphosphate => 6-Carboxy-5,6,7,8-tetrahydropterin. 7,8-Dihydroneopterin 3'-triphosphate + H2O <=> 6-Carboxy-5,6,7,8-tetrahydropterin + Acetaldehyde + Triphosphate (R09959, EC 4.1.2.50). Catalysed by 6-pyruvoyltetrahydropterin/6-carboxytetrahydropterin synthase: Purple.
  Dihydrofolate <=> Folate. Dihydrofolate + NAD+ <=> Folate + NADH + H+ (R02235, EC 1.5.1.3). Catalysed by dihydrofolate reductase: Dhfr.
  Folate => Tetrahydrofolate. Tetrahydrofolate + 2 NAD+ <=> Folate + 2 NADH + 2 H+ (R00937, EC 1.5.1.3). Catalysed by dihydrofolate reductase: Dhfr.
  Tetrahydrofolate <=> THF-L-glutamate. ATP + Tetrahydrofolate + L-Glutamate <=> ADP + Orthophosphate + THF-L-glutamate (R00942, EC 6.3.2.17). Catalysed by folylpolyglutamate synthase: Fpgs1.
  Folate => Tetrahydrofolate. Tetrahydrofolate + 2 NADP+ <=> Folate + 2 NADPH + 2 H+ (R00940, EC 1.5.1.3). Catalysed by dihydrofolate reductase: Dhfr.
  Dihydrofolate <=> Folate. Dihydrofolate + NADP+ <=> Folate + NADPH + H+ (R02236, EC 1.5.1.3). Catalysed by dihydrofolate reductase: Dhfr.
  6-Pyruvoyltetrahydropterin => 6-Lactoyl-5,6,7,8-tetrahydropterin. 6-Lactoyl-5,6,7,8-tetrahydropterin + NADP+ <=> 6-Pyruvoyltetrahydropterin + NADPH + H+ (R04285, EC 1.1.1.21). Catalysed by aldehyde reductase: 141528864, 141528865.
  6-Lactoyl-5,6,7,8-tetrahydropterin => Tetrahydrobiopterin. Tetrahydrobiopterin + NADP+ <=> 6-Lactoyl-5,6,7,8-tetrahydropterin + NADPH + H+ (R01813, EC 1.1.1.153). Catalysed by sepiapterin reductase: Sptr.
  Tetrahydrobiopterin => 4a-Hydroxytetrahydrobiopterin. L-Phenylalanine + Tetrahydrobiopterin + Oxygen <=> L-Tyrosine + 4a-Hydroxytetrahydrobiopterin (R07211, EC 1.14.16.1). Catalysed by phenylalanine-4-hydroxylase: Hn (141535814).
  4a-Hydroxytetrahydrobiopterin => Dihydrobiopterin. 4a-Hydroxytetrahydrobiopterin <=> Dihydrobiopterin + H2O (R04734, EC 4.2.1.96). Catalysed by 4a-hydroxytetrahydrobiopterin dehydratase: Pcd (141528123).
  Dihydrobiopterin <=> Tetrahydrobiopterin. Dihydrobiopterin + NADH + H+ <=> Tetrahydrobiopterin + NAD+ (R01793, EC 1.5.1.34). Catalysed by dihydropteridine reductase: Dhpr (141537323).
  Tetrahydrobiopterin => 4a-Hydroxytetrahydrobiopterin. L-Tyrosine + Tetrahydrobiopterin + Oxygen <=> 3,4-Dihydroxy-L-phenylalanine + 4a-Hydroxytetrahydrobiopterin (R07212, EC 1.14.16.2). Catalysed by tyrosine 3-monooxygenase: Ple (141528674).
  Tetrahydrobiopterin => 4a-Hydroxytetrahydrobiopterin. L-Tryptophan + Tetrahydrobiopterin + Oxygen <=> 5-Hydroxy-L-tryptophan + 4a-Hydroxytetrahydrobiopterin (R07213, EC 1.14.16.4). Catalysed by tryptophan 5-monooxygenase: Trhn (141528581).
  Dihydrobiopterin <=> Tetrahydrobiopterin. Dihydrobiopterin + NADPH + H+ <=> Tetrahydrobiopterin + NADP+ (R01794, EC 1.5.1.34). Catalysed by dihydropteridine reductase: Dhpr.
  7,8-Dihydrobiopterin => Tetrahydrobiopterin. Tetrahydrobiopterin + NADP+ <=> 7,8-Dihydrobiopterin + NADPH + H+ (R11765, EC 1.5.1.3). Catalysed by dihydrofolate reductase: Dhfr.
  Sepiapterin => 7,8-Dihydrobiopterin. 7,8-Dihydrobiopterin + NADP+ <=> Sepiapterin + NADPH + H+ (R02975, EC 1.1.1.153). Catalysed by sepiapterin reductase: Sptr.
  6-Pyruvoyltetrahydropterin => 6-(1'-Hydroxy-2'-oxopropyl)-tetrahydropterin. 6-(1'-Hydroxy-2'-oxopropyl)-tetrahydropterin + NADP+ <=> 6-Pyruvoyltetrahydropterin + NADPH + H+ (R11763, EC 1.1.1.153). Catalysed by sepiapterin reductase: Sptr.
  6-(1'-Hydroxy-2'-oxopropyl)-tetrahydropterin => Tetrahydrobiopterin. Tetrahydrobiopterin + NADP+ <=> 6-(1'-Hydroxy-2'-oxopropyl)-tetrahydropterin + NADPH + H+ (R11764, EC 1.1.1.21). Catalysed by aldehyde reductase: 141528864, 141528865.
  Molybdoenzyme molybdenum cofactor => Thio-molybdenum cofactor. Molybdoenzyme molybdenum cofactor + L-Cysteine + Reduced acceptor + H+ <=> Thio-molybdenum cofactor + L-Alanine + H2O + Acceptor (R11583, EC 2.8.1.9). Catalysed by molybdenum cofactor sulfurtransferase: Mal (141523938).
  THF-polyglutamate <=> THF-polyglutamate. ATP + THF-polyglutamate(n) + L-Glutamate <=> ADP + Orthophosphate + THF-polyglutamate(n+1) (R04241, EC 6.3.2.17). Catalysed by folylpolyglutamate synthase: Fpgs1.

The pathway described above: Folate biosynthesis - Cotesia typhae
KEGG pathway ctyp00790
Class: Metabolism > Metabolism of cofactors and vitamins

Modules complete in this genome:
  Tetrahydrobiopterin biosynthesis, GTP => BH4 (M00842)
  Molybdenum cofactor biosynthesis, GTP => molybdenum cofactor (M00880)
